Gut microbiome atlas model msp_1947: Glycine, serine and threonine metabolism
Organism: unclassified Lactobacillus (metagenomic species pangenome msp_1947)
9 reactions.
The model file names no subsystems; reactions are grouped by the subsystem or pathway that their identifiers have in BiGG, VMH, KEGG or MetaCyc, so a group may be only a fragment of its pathway.

1. ATP:L-aspartate 4-phosphotransferase (rxn00337), EC 2.7.2.4
   ATP + L-Aspartate + H+ <=> ADP + 4-Phospho-L-aspartate  (cytosol)

2. L-Aspartate-4-semialdehyde:NADP+ oxidoreductase (phosphorylating) (rxn01643), EC 1.2.1.11
   NADP + Phosphate + L-Aspartate4-semialdehyde <=> NADPH + 4-Phospho-L-aspartate  (cytosol)

3. 5,10-Methylenetetrahydrofolate:glycine hydroxymethyltransferase (rxn00692), EC 2.1.2.1
   H2O + Glycine + 5-10-Methylenetetrahydrofolate <=> L-Serine + Tetrahydrofolate  (cytosol)

4. L-Cystathionine Lysteine-lyase (deaminating) (rxn00742), EC 4.4.1.1
   H2O + Cystathionine <=> NH3 + L-Cysteine + 2-Oxobutyrate  (cytosol)

5. O-Phospho-L-homoserine phospho-lyase (adding water) (rxn01069), EC 4.2.3.1, 4.2.99.2
   H2O + O-Phospho-L-homoserine => Phosphate + H+ + L-Threonine  (cytosol)

6. dihydrolipoylprotein:NAD+ oxidoreductase (rxn06493), EC 1.8.1.4
   NAD + Dihydrolipolprotein <=> NADH + H+ + Lipoylprotein  (cytosol)

7. Glycine:2-oxoglutarate aminotransferase (rxn00275), EC 2.6.1.4
   2-Oxoglutarate + Glycine <=> L-Glutamate + Glyoxalate  (cytosol)

8. L-2,4-diaminobutyrate:2-oxoglutarate 4-aminotransferase (rxn04786), EC 2.6.1.76
   L-Glutamate + L-Aspartate4-semialdehyde <=> 2-Oxoglutarate + L-2,4-Diaminobutyrate  (cytosol)

9. L-2,4-diaminobutanoate carboxy-lyase (rxn07465), EC 4.1.1.86
   H+ + L-2,4-Diaminobutyrate => CO2 + 1,3-Propanediamine  (cytosol)